Target: Dbndd1
Organism: Rattus norvegicus (translated from human by orthology)
Evidence: text mining, prediction, high-throughput screens or automatic expansion of pathway diagrams; not curated as such by hand
Identifier: A0A0A0MXW5

Text-mined or predicted regulation:
- E2f4 regulates transcription of Dbndd1 [HTRIdb, PAZAR, DoRothEA confidence D; PMID 17531812]
- Transcription factors without a cited paper, each regulates transcription of Dbndd1: Egr1, Ets1, Mitf [PAZAR, DoRothEA confidence D]; Zbtb7a [ENCODE-proximal]